L-homoserine biosynthesis

Organism: Fragaria vesca subsp. Vesca
Source: Fvesca_vescaCyc enzyme list, placed on PMN pathways by enzyme name (computationally predicted pathway/genome database)

Steps:
1. L-aspartate + ATP => L-aspartyl-4-phosphate + ADP (EC 2.7.2.4; ASPARTATEKIN-RXN)
   enzyme: aspartate kinase, encoded by FvH4_6g54240, FvH4_4g22800, FvH4_2g00800
2. L-aspartyl-4-phosphate + NADPH + H+ <=> L-aspartate 4-semialdehyde + phosphate + NADP+ (EC 1.2.1.11; ASPARTATE-SEMIALDEHYDE-DEHYDROGENASE-RXN)
   enzyme: aspartate-semialdehyde dehydrogenase, encoded by FvH4_4g33450
3. L-aspartate 4-semialdehyde + NAD(P)H + H+ => L-homoserine + NAD(P)+ (EC 1.1.1.3; HOMOSERDEHYDROG-RXN)
   enzyme: homoserine dehydrogenase, encoded by FvH4_3g27120, FvH4_2g00800

Genes (5): FvH4_6g54240, FvH4_4g22800, FvH4_2g00800, FvH4_4g33450, FvH4_3g27120

Identifier: HOMOSERSYN-PWY
Pathway class: Other Amino Acid Biosynthesis
Part of: superpathway of L-threonine biosynthesis; superpathway of L-isoleucine biosynthesis I; superpathway of L-lysine, L-threonine and L-methionine biosynthesis II
Linked pathways: L-homoserine -> L-methionine biosynthesis I -> L-threonine biosynthesis; L-homoserine -> L-threonine biosynthesis -> L-methionine biosynthesis I; L-aspartate -> L-aspartate biosynthesis
Evidence in the reference record: experimental

Summary (from the reference record of this pathway):
General Background: The amino-acid L-aspartate is central to the synthesis of several other amino-acids (see superpathway of lysine, threonine and methionine biosynthesis II), amongst those are L-threonine and L-methionine. Both of these compounds are synthesized from L-homoserine via O-phospho-L-homoserine. The pathway presented here shows the conversion of L-aspartate into O-phospho-L-homoserine. Although this pathway is composed of three catalytic steps, in bacteria and plant, the first (EC 2.7.2.4) and third (EC 1.1.1.3) of these steps are catalyzed by a multifunctional enzyme [PMID 16216875].
